IMP biosynthesis via de novo pathway in Ancylobacter rudongensis

Class: Purine metabolism. Proteins placed by automatic annotation (unreviewed entries).

Sub-pathway: IMP from 5-formamido-1-(5-phospho-D-ribosyl)imidazole-4-carboxamide
Step 1 of 1: IMP cyclohydrolase (EC 3.5.4.10); phosphoribosylaminoimidazolecarboxamide formyltransferase (EC 2.1.2.3). Genes: purH (SAMN05660859_3351, A0A1G4U0B5)
  IMP + H2O = 5-formamido-1-(5-phospho-D-ribosyl)imidazole-4-carboxamide [RHEA:18445]
  (6R)-10-formyltetrahydrofolate + 5-amino-1-(5-phospho-beta-D-ribosyl)imidazole-4-carboxamide = 5-formamido-1-(5-phospho-D-ribosyl)imidazole-4-carboxamide + (6S)-5,6,7,8-tetrahydrofolate [RHEA:22192]

Sub-pathway: N(1)-(5-phospho-D-ribosyl)glycinamide from 5-phospho-alpha-D-ribose 1-diphosphate
Step 1 of 2: amidophosphoribosyltransferase (EC 2.4.2.14). Genes: purF (SAMN05660859_3785, A0A1G4UES6)
  5-phospho-beta-D-ribosylamine + L-glutamate + diphosphate = 5-phospho-alpha-D-ribose 1-diphosphate + L-glutamine + H2O [RHEA:14905]
Step 2 of 2: phosphoribosylamine--glycine ligase (EC 6.3.4.13). Genes: purD (SAMN05660859_2391, A0A1G4SPL0)
  5-phospho-beta-D-ribosylamine + glycine + ATP = N(1)-(5-phospho-beta-D-ribosyl)glycinamide + ADP + phosphate + H(+) [RHEA:17453]

Sub-pathway: N(2)-formyl-N(1)-(5-phospho-D-ribosyl)glycinamide from N(1)-(5-phospho-D-ribosyl)glycinamide (10-formyl THF route)
Step 1 of 1: phosphoribosylglycinamide formyltransferase 1 (EC 2.1.2.2). Genes: purN (SAMN05660859_3822, A0A1G4UF30)
  N(1)-(5-phospho-beta-D-ribosyl)glycinamide + (6R)-10-formyltetrahydrofolate = N(2)-formyl-N(1)-(5-phospho-beta-D-ribosyl)glycinamide + (6S)-5,6,7,8-tetrahydrofolate + H(+) [RHEA:15053]

Sub-pathway: 5-amino-1-(5-phospho-D-ribosyl)imidazole from N(2)-formyl-N(1)-(5-phospho-D-ribosyl)glycinamide
Step 1 of 2: phosphoribosylformylglycinamidine synthase (EC 6.3.5.3). Genes: purL (SAMN05660859_0876, A0A1G4PZN3), purS (SAMN05660859_0878, A0A1G4PZQ5)
  N(2)-formyl-N(1)-(5-phospho-beta-D-ribosyl)glycinamide + L-glutamine + ATP + H2O = 2-formamido-N(1)-(5-O-phospho-beta-D-ribosyl)acetamidine + L-glutamate + ADP + phosphate + H(+) [RHEA:17129]
Step 1 of 2: phosphoribosylformylglycinamidine synthase (EC 6.3.5.3); glutaminase (EC 3.5.1.2). Genes: purQ (SAMN05660859_0877, A0A1G4Q0U4)
  N(2)-formyl-N(1)-(5-phospho-beta-D-ribosyl)glycinamide + L-glutamine + ATP + H2O = 2-formamido-N(1)-(5-O-phospho-beta-D-ribosyl)acetamidine + L-glutamate + ADP + phosphate + H(+) [RHEA:17129]
  L-glutamine + H2O = L-glutamate + NH4(+) [RHEA:15889]
Step 2 of 2: phosphoribosylformylglycinamidine cyclo-ligase (EC 6.3.3.1). Genes: purM (SAMN05660859_3823, A0A1G4UFA4)
  2-formamido-N(1)-(5-O-phospho-beta-D-ribosyl)acetamidine + ATP = 5-amino-1-(5-phospho-beta-D-ribosyl)imidazole + ADP + phosphate + H(+) [RHEA:23032]

Sub-pathway: 5-amino-1-(5-phospho-D-ribosyl)imidazole-4-carboxylate from 5-amino-1-(5-phospho-D-ribosyl)imidazole (N5-CAIR route)
Step 1 of 2: 5-(carboxyamino)imidazole ribonucleotide synthase (EC 6.3.4.18). Genes: purK (SAMN05660859_3166, A0A1G4TUE9)
  5-amino-1-(5-phospho-beta-D-ribosyl)imidazole + hydrogencarbonate + ATP = 5-carboxyamino-1-(5-phospho-D-ribosyl)imidazole + ADP + phosphate + 2 H(+) [RHEA:19317]
Step 2 of 2: 5-(carboxyamino)imidazole ribonucleotide mutase (EC 5.4.99.18). Genes: purE (SAMN05660859_3167, A0A1G4TUF6)
  5-carboxyamino-1-(5-phospho-D-ribosyl)imidazole + H(+) = 5-amino-1-(5-phospho-D-ribosyl)imidazole-4-carboxylate [RHEA:13193]

Sub-pathway: 5-amino-1-(5-phospho-D-ribosyl)imidazole-4-carboxamide from 5-amino-1-(5-phospho-D-ribosyl)imidazole-4-carboxylate
Step 1 of 2: phosphoribosylaminoimidazolesuccinocarboxamide synthase (EC 6.3.2.6). Genes: purC (SAMN05660859_0879, A0A1G4Q0Y7)
  5-amino-1-(5-phospho-D-ribosyl)imidazole-4-carboxylate + L-aspartate + ATP = (2S)-2-[5-amino-1-(5-phospho-beta-D-ribosyl)imidazole-4-carboxamido]succinate + ADP + phosphate + 2 H(+) [RHEA:22628]
Step 2 of 2: adenylosuccinate lyase (EC 4.3.2.2). Genes: SAMN05660859_0882 (A0A1G4PZY8)
  N(6)-(1,2-dicarboxyethyl)-AMP = fumarate + AMP [RHEA:16853]
  (2S)-2-[5-amino-1-(5-phospho-beta-D-ribosyl)imidazole-4-carboxamido]succinate = 5-amino-1-(5-phospho-beta-D-ribosyl)imidazole-4-carboxamide + fumarate [RHEA:23920]

Sub-pathway: formate from 10-formyl-5,6,7,8-tetrahydrofolate
Step 1 of 1: formyltetrahydrofolate deformylase (EC 3.5.1.10). Genes: purU (SAMN05660859_1436, A0A1G4R7K8)
  (6R)-10-formyltetrahydrofolate + H2O = (6S)-5,6,7,8-tetrahydrofolate + formate + H(+) [RHEA:19833]
